A KEGG organism pathway
Organism: Argiope bruennichi (wasp spider) (Eukaryotes > Animals > other Arthropods > Chelicerates)
The steps and any description are KEGG's general ones. This genome's genes are matched to them by orthology.

## Interactions and regulation (reference wiring, genes placed by orthology)
  Key: -> activation, -| inhibition, => induced expression, =| repressed expression, --- binding, -+- dissociation, ..> indirect effect, -/- lost interaction, ... state change.
  129971527 [ZNF143_76] --- Hcf
  Hcf => 129962032 [MMACHC]
  129987853 [MMAB] -> Cob(II)alamin (binding/association)
  Cobamide coenzyme -> 129961631 [MUT]
  Cobamide coenzyme --- 129958577 [MMAA]
  129958577 [MMAA] --- 129961631 [MUT]
  Hydroxocobalamin/Cyanocobalamin/Methylcobalamin -> 129962032 [MMACHC] (binding/association)
  Cob(II)alamin --- 129962110 [MMADHC]
  Cob(II)alamin -> 129962110 [MMADHC] (binding/association)
  129962110 [MMADHC] ... Cob(II)alamin
  [Methionine synthase]-cob(II)alamin -> 129969209 [MTRR] (binding/association)

## Genes
  129969313: probable lysosomal cobalamin transporter [K14617]
  129972301: lysosomal cobalamin transporter ABCD4-like [K05678; EC 7.6.2.8]
  129962032: cyanocobalamin reductase / alkylcobalamin dealkylase-like [K14618; EC 1.16.1.6, 2.5.1.151]
  129962110: cobalamin trafficking protein CblD-like [K26006]
  129987853: corrinoid adenosyltransferase MMAB-like [K00798; EC 2.5.1.17]
  129958577: methylmalonic aciduria type A homolog, mitochondrial-like [K07588; EC 3.6.5.-]
  129961631: methylmalonyl-CoA mutase, mitochondrial-like [K01847; EC 5.4.99.2]
  129969209: methionine synthase reductase-like isoform X1 [K00597; EC 1.16.1.8]
  129971527: zinc finger protein 76-like isoform X1 [K20828]
  Hcf (129965726): host cell factor 1-like [K14966]
  129957357: peroxiredoxin 1-like [K13279; EC 1.11.1.24]
  129958913: peroxiredoxin 1-like [K13279; EC 1.11.1.24]

Name of this pathway: Cobalamin transport and metabolism - Argiope bruennichi (wasp spider)
KEGG pathway abru04980
Class: Organismal Systems > Digestive system
